A KEGG organism pathway
Organism: Denitrificimonas caeni (Prokaryotes > Bacteria > other Gammaproteobacteria > Denitrificimonas)
Projected from a reference pathway through KEGG orthologs, so not all of it need apply to this organism.

## Genes
* O6P33_03820: type III PLP-dependent enzyme [K01581; EC 4.1.1.17]
* petA (O6P33_00075): ubiquinol-cytochrome c reductase iron-sulfur subunit [K00411; EC 7.1.1.8]

The pathway described above: Efferocytosis - Denitrificimonas caeni
KEGG pathway dce04148
Class: Cellular Processes > Transport and catabolism
